A KEGG organism pathway
Organism: Comamonas aquatica (Prokaryotes > Bacteria > Betaproteobacteria > Comamonas)
The steps and any description are KEGG's general ones. This genome's genes are matched to them by orthology.

Reactions:
- UDP-alpha-D-galactose <=> UDP-glucose. UDP-glucose <=> UDP-alpha-D-galactose (R00291, EC 5.1.3.2). Catalysed by UDP-glucose 4-epimerase: galE (KAQ61_13730).
- D-Tagatose 6-phosphate <=> D-Tagatose 1,6-bisphosphate. D-Tagatose 6-phosphate + ATP <=> D-Tagatose 1,6-bisphosphate + ADP (R03236, EC 2.7.1.11). Catalysed by ATP-dependent phosphofructokinase / diphosphate-dependent phosphofructokinase: KAQ61_02015.
- D-Glucose 1-phosphate <=> UDP-glucose. UTP + D-Glucose 1-phosphate <=> Diphosphate + UDP-glucose (R00289, EC 2.7.7.9). Catalysed by UTP--glucose-1-phosphate uridylyltransferase: galU (KAQ61_11025).

This pathway is Galactose metabolism - Comamonas aquatica.
KEGG pathway caqt00052
Class: Metabolism > Carbohydrate metabolism
